Pathway: Glycerolipid metabolism - Lentibacillus sp. CBA3610
KEGG pathway lex00561
Organism: Lentibacillus sp. CBA3610 (Prokaryotes > Bacteria > Bacilli > Lentibacillus)
The steps and any description are KEGG's general ones. This genome's genes are matched to them by orthology.
Only part of this genome's gene assignments is listed here.
Class: Metabolism > Lipid metabolism

Reactions:
Glycerol => sn-Glycerol 3-phosphate. ATP + Glycerol <=> ADP + sn-Glycerol 3-phosphate (R00847, EC 2.7.1.30). Catalysed by glycerol kinase: glpK (Len3610_10175).
Acyl phosphate + sn-Glycerol 3-phosphate => 1-Acyl-sn-glycerol 3-phosphate. Acyl phosphate + sn-Glycerol 3-phosphate <=> 1-Acyl-sn-glycerol 3-phosphate + Orthophosphate (R12241, EC 2.3.1.275). Catalysed by acyl phosphate:glycerol-3-phosphate acyltransferase: Len3610_17760.
Diglucosyldiacylglycerol => Glycerophosphoglycoglycerolipid. Phosphatidylglycerol + Diglucosyldiacylglycerol <=> 1,2-Diacyl-sn-glycerol + Glycerophosphoglycoglycerolipid (R05081, EC 2.7.8.20). Catalysed by lipoteichoic acid synthase: Len3610_07445.
alpha-Kojibiosyldiacylglycerol => Glycerophosphoglycoglycerolipid. Phosphatidylglycerol + alpha-Kojibiosyldiacylglycerol <=> 1,2-Diacyl-sn-glycerol + Glycerophosphoglycoglycerolipid (R10849, EC 2.7.8.20). Catalysed by lipoteichoic acid synthase: Len3610_07445.
Glycerone => Glycerone phosphate. Phosphoenolpyruvate + Glycerone <=> Pyruvate + Glycerone phosphate (R01012, EC 2.7.1.121). Catalysed by phosphoenolpyruvate---glycerone phosphotransferase subunit DhaK: dhaK (Len3610_10170); phosphoenolpyruvate---glycerone phosphotransferase subunit DhaL: dhaL (Len3610_10165); phosphoenolpyruvate---glycerone phosphotransferase subunit DhaM: dhaM (Len3610_10160).
D-Glyceraldehyde <=> D-Glycerate. D-Glyceraldehyde + NAD+ + H2O <=> D-Glycerate + NADH + H+ (R01752, EC 1.2.1.3). Catalysed by aldehyde dehydrogenase (NAD+): Len3610_00445, Len3610_06260.
Acyl-[acyl-carrier protein] => Acyl phosphate. Acyl-[acyl-carrier protein] + Orthophosphate <=> Acyl phosphate + Acyl-carrier protein (R12240, EC 2.3.1.274). Catalysed by phosphate acyltransferase: plsX (Len3610_04710).
